# Pentose and glucuronate interconversions - Pelosinus fermentans
KEGG pathway pft00040
Organism: Pelosinus fermentans (Prokaryotes > Bacteria > other Bacillota > Pelosinus)
Derived from the reference map by orthology, which does not show that the pathway is active here.
Class: Metabolism > Carbohydrate metabolism

[Glucuronate degradation, glucuronate => pyruvate + glyceraldehyde-3P (module M00061, complete in this genome)]
(1) D-Glucuronate <=> D-Fructuronate (R01482, EC 5.3.1.12). Catalysed by glucuronate isomerase: JBW_01003, JBW_00265.
(2) D-Fructuronate <=> D-Mannonate. D-Mannonate + NAD+ <=> D-Fructuronate + NADH + H+ (R02454, EC 1.1.1.57). Catalysed by fructuronate reductase: JBW_01001.
(3) D-Mannonate <=> 2-Dehydro-3-deoxy-D-gluconate. D-Mannonate <=> 2-Dehydro-3-deoxy-D-gluconate + H2O (R05606, EC 4.2.1.8). Catalysed by mannonate dehydratase: JBW_01000.
(4) 2-Dehydro-3-deoxy-D-gluconate <=> 2-Dehydro-3-deoxy-6-phospho-D-gluconate. ATP + 2-Dehydro-3-deoxy-D-gluconate <=> ADP + 2-Dehydro-3-deoxy-6-phospho-D-gluconate (R01541, EC 2.7.1.45). Catalysed by 2-dehydro-3-deoxygluconokinase: JBW_00261, JBW_01006, JBW_01063.
(5) 2-Dehydro-3-deoxy-6-phospho-D-gluconate <=> Pyruvate + D-Glyceraldehyde 3-phosphate. 2-Dehydro-3-deoxy-6-phospho-D-gluconate <=> D-Glyceraldehyde 3-phosphate + Pyruvate (R05605, EC 4.1.2.14). Catalysed by 2-dehydro-3-deoxyphosphogluconate aldolase / (4S)-4-hydroxy-2-oxoglutarate aldolase: JBW_00262, JBW_03161, JBW_03183, JBW_04005, JBW_04256; 2-dehydro-3-deoxy-phosphogluconate aldolase: JBW_01375.

[Galacturonate degradation, bacteria, galacturonate => pyruvate + glyceraldehyde-3P (module M00631, complete in this genome)]
(1) D-Galacturonate <=> D-Tagaturonate (R01983, EC 5.3.1.12). Catalysed by glucuronate isomerase: JBW_01003, JBW_00265.
(2) D-Tagaturonate => D-Altronate. D-Altronate + NAD+ <=> D-Tagaturonate + NADH + H+ (R02555, EC 1.1.1.58). Catalysed by tagaturonate reductase: JBW_00263.
(3) D-Altronate => 2-Dehydro-3-deoxy-D-gluconate. D-Altronate <=> 2-Dehydro-3-deoxy-D-gluconate + H2O (R01540, EC 4.2.1.7). Catalysed by altronate hydrolase: JBW_00264; altronate dehydratase small subunit: JBW_00184; altronate dehydratase large subunit: JBW_00185.
(4) 2-Dehydro-3-deoxy-D-gluconate <=> 2-Dehydro-3-deoxy-6-phospho-D-gluconate. Reaction R01541 (JBW_00261, JBW_01006, JBW_01063), as in step 4 of module M00061.
(5) 2-Dehydro-3-deoxy-6-phospho-D-gluconate <=> Pyruvate + D-Glyceraldehyde 3-phosphate. Reaction R05605 (JBW_00262, JBW_03161, JBW_03183, JBW_04005, JBW_04256, JBW_01375), as in step 5 of module M00061.

[Further reactions]
Xylitol <=> D-Xylulose. Xylitol + NAD+ <=> D-Xylulose + NADH + H+ (R01896, EC 1.1.1.14). Catalysed by L-iditol 2-dehydrogenase: JBW_01788, JBW_00543, JBW_00981, JBW_03332, JBW_03335.
D-Xylulose <=> D-Xylulose 5-phosphate. ATP + D-Xylulose <=> ADP + D-Xylulose 5-phosphate (R01639, EC 2.7.1.17). Catalysed by xylulokinase: JBW_00544, JBW_01326, JBW_04075.
Digalacturonate => D-Galacturonate. Digalacturonate + H2O <=> 2 D-Galacturonate (R07413, EC 3.2.1.67). Catalysed by galacturan 1,4-alpha-galacturonidase: JBW_04342.
D-Glucose 1-phosphate => UDP-glucose. UTP + D-Glucose 1-phosphate <=> Diphosphate + UDP-glucose (R00289, EC 2.7.7.9). Catalysed by UTP--glucose-1-phosphate uridylyltransferase: JBW_00696.
L-Xylulose <=> L-Xylulose 1-phosphate. ATP + L-Xylulose <=> ADP + L-Xylulose 1-phosphate (R01902, EC 2.7.1.5). Catalysed by rhamnulokinase: JBW_00914.
L-Xylulose 1-phosphate <=> Glycerone phosphate + Glycolaldehyde (R01785, EC 4.1.2.19). Catalysed by rhamnulose-1-phosphate aldolase: JBW_00916.
D-Xylonate <=> 2-Dehydro-3-deoxy-D-xylonate. D-Xylonate <=> 2-Dehydro-3-deoxy-D-xylonate + H2O (R02429, EC 4.2.1.82). Catalysed by xylonate dehydratase: JBW_00804.
D-Xylose <=> D-Xylulose (R01432, EC 5.3.1.5). Catalysed by xylose isomerase: JBW_01327.
D-Xylulose <=> D-Lyxose (R01898, EC 5.3.1.15). Catalysed by D-lyxose ketol-isomerase: JBW_02966.
4-(4-Deoxy-alpha-D-gluc-4-enuronosyl)-D-galacturonate => 5-Dehydro-4-deoxy-D-glucuronate. 4-(4-Deoxy-alpha-D-gluc-4-enuronosyl)-D-galacturonate <=> 2 5-Dehydro-4-deoxy-D-glucuronate (R04382, EC 4.2.2.6). Catalysed by oligogalacturonide lyase: JBW_03711.
5-Dehydro-4-deoxy-D-glucuronate <=> (4S)-4,6-Dihydroxy-2,5-dioxohexanoate (R04383, EC 5.3.1.17). Catalysed by 4-deoxy-L-threo-5-hexosulose-uronate ketol-isomerase: JBW_01060.
Digalacturonate => 4-Deoxy-L-threo-hex-4-enopyranuronate. Digalacturonate <=> 4-Deoxy-L-threo-hex-4-enopyranuronate + D-Galacturonate (R13198, EC 4.2.2.6). Catalysed by oligogalacturonide lyase: JBW_03711.
4-Deoxy-L-threo-hex-4-enopyranuronate <=> 5-Dehydro-4-deoxy-D-glucuronate (R13196, EC 4.2.99.25). Catalysed by unsaturated pyranuronate lyase: JBW_03505.
2-Dehydro-3-deoxy-D-gluconate <=> (4S)-4,6-Dihydroxy-2,5-dioxohexanoate. 2-Dehydro-3-deoxy-D-gluconate + NAD+ <=> (4S)-4,6-Dihydroxy-2,5-dioxohexanoate + NADH + H+ (R01542, EC 1.1.1.127). Catalysed by 2-dehydro-3-deoxy-D-gluconate 5-dehydrogenase: JBW_01061.
D-Ribulose 5-phosphate <=> D-Xylulose 5-phosphate (R01529, EC 5.1.3.1). Catalysed by ribulose-phosphate 3-epimerase: JBW_02089, JBW_03333.
D-Ribulose <=> D-Ribulose 5-phosphate. ATP + D-Ribulose <=> ADP + D-Ribulose 5-phosphate (R01526, EC 2.7.1.16). Catalysed by L-ribulokinase: JBW_02639.
D-Ribulose 1-phosphate <=> Glycerone phosphate + Glycolaldehyde (R12696, EC 4.1.2.17). Catalysed by L-fuculose-phosphate aldolase: JBW_04752.
L-Arabinose <=> L-Ribulose (R01761, EC 5.3.1.4). Catalysed by L-arabinose isomerase: JBW_02637.
L-Ribulose <=> L-Ribulose 5-phosphate. ATP + L-Ribulose <=> ADP + L-Ribulose 5-phosphate (R02439, EC 2.7.1.16). Catalysed by L-ribulokinase: JBW_02639.
L-Ribulose 5-phosphate <=> D-Xylulose 5-phosphate (R05850, EC 5.1.3.4). Catalysed by L-ribulose-5-phosphate 4-epimerase: JBW_02638, JBW_03321, JBW_00964.

[Modules complete in this genome]
Glucuronate degradation, glucuronate => pyruvate + glyceraldehyde-3P (M00061)
Galacturonate degradation, bacteria, galacturonate => pyruvate + glyceraldehyde-3P (M00631)
